# Phosphonate and phosphinate metabolism - Desulfolithobacter dissulfuricans
KEGG pathway ddu00440
Organism: Desulfolithobacter dissulfuricans (Prokaryotes > Bacteria > Thermodesulfobacteriota > Desulfolithobacter)
The steps and any description are KEGG's general ones. This genome's genes are matched to them by orthology.
Class: Metabolism > Metabolism of other amino acids

## Reactions
Methylphosphonate => alpha-D-Ribose 1-methylphosphonate 5-triphosphate. ATP + Methylphosphonate <=> alpha-D-Ribose 1-methylphosphonate 5-triphosphate + Adenine (R10185, EC 2.7.8.37). Catalysed by alpha-D-ribose 1-methylphosphonate 5-triphosphate synthase subunit PhnL: phnL (GF1_27810); alpha-D-ribose 1-methylphosphonate 5-triphosphate synthase subunit PhnI: GF1_27780.
alpha-D-Ribose 1-methylphosphonate 5-triphosphate => alpha-D-Ribose 1-methylphosphonate 5-phosphate. alpha-D-Ribose 1-methylphosphonate 5-triphosphate + H2O <=> alpha-D-Ribose 1-methylphosphonate 5-phosphate + Diphosphate (R10186, EC 3.6.1.63). Catalysed by alpha-D-ribose 1-methylphosphonate 5-triphosphate diphosphatase: phnM (GF1_27820).
alpha-D-Ribose 1-methylphosphonate 5-phosphate => Methane + alpha-D-Ribose 1,2-cyclic phosphate 5-phosphate. alpha-D-Ribose 1-methylphosphonate 5-phosphate + S-Adenosyl-L-methionine + Reduced acceptor <=> alpha-D-Ribose 1,2-cyclic phosphate 5-phosphate + Methane + L-Methionine + 5'-Deoxyadenosine + Acceptor (R10204, EC 4.7.1.1). Catalysed by alpha-D-ribose 1-methylphosphonate 5-phosphate C-P lyase: phnJ (GF1_27790).
